# Peptidoglycan biosynthesis - Mycobacterium gallinarum
KEGG pathway mgau00550
Organism: Mycobacterium gallinarum (Prokaryotes > Bacteria > Actinomycetota > Mycobacterium)
Derived from the reference map by orthology, which does not show that the pathway is active here.
Class: Metabolism > Glycan biosynthesis and metabolism

## Reactions
  UDP-N-acetyl-alpha-D-glucosamine => UDP-N-acetyl-3-(1-carboxyvinyl)-D-glucosamine. Phosphoenolpyruvate + UDP-N-acetyl-alpha-D-glucosamine <=> UDP-N-acetyl-3-(1-carboxyvinyl)-D-glucosamine + Orthophosphate (R00660, EC 2.5.1.7). Catalysed by UDP-N-acetylglucosamine 1-carboxyvinyltransferase: murA (MGALJ_27090).
  UDP-N-acetyl-3-(1-carboxyvinyl)-D-glucosamine => UDP-N-acetylmuramate. UDP-N-acetylmuramate + NAD+ <=> UDP-N-acetyl-3-(1-carboxyvinyl)-D-glucosamine + NADH + H+ (R03191, EC 1.3.1.98). Catalysed by UDP-N-acetylmuramate dehydrogenase: murB (MGALJ_50690).
  UDP-N-acetylmuramate => UDP-N-acetylmuramoyl-L-alanine. ATP + UDP-N-acetylmuramate + L-Alanine <=> ADP + Orthophosphate + UDP-N-acetylmuramoyl-L-alanine (R03193, EC 6.3.2.8). Catalysed by UDP-N-acetylmuramate--alanine ligase: murC (MGALJ_20240).
  UDP-N-acetylmuramoyl-L-alanine => UDP-N-acetylmuramoyl-L-alanyl-D-glutamate. ATP + UDP-N-acetylmuramoyl-L-alanine + D-Glutamate <=> ADP + Orthophosphate + UDP-N-acetylmuramoyl-L-alanyl-D-glutamate (R02783, EC 6.3.2.9). Catalysed by UDP-N-acetylmuramoylalanine--D-glutamate ligase: murD (MGALJ_20270).
  UDP-N-acetylmuramoyl-L-alanyl-gamma-D-glutamyl-L-lysine + D-Alanyl-D-alanine => UDPMurNAc(oyl-L-Ala-D-gamma-Glu-L-Lys-D-Ala-D-Ala). ATP + UDP-N-acetylmuramoyl-L-alanyl-gamma-D-glutamyl-L-lysine + D-Alanyl-D-alanine <=> ADP + Orthophosphate + UDPMurNAc(oyl-L-Ala-D-gamma-Glu-L-Lys-D-Ala-D-Ala) (R04573, EC 6.3.2.10). Catalysed by UDP-N-acetylmuramoyl-tripeptide--D-alanyl-D-alanine ligase: murF (MGALJ_20290).
  UDPMurNAc(oyl-L-Ala-D-gamma-Glu-L-Lys-D-Ala-D-Ala) + di-trans,poly-cis-Undecaprenyl phosphate => MurAc(oyl-L-Ala-D-gamma-Glu-L-Lys-D-Ala-D-Ala)-diphospho-undecaprenol. UDPMurNAc(oyl-L-Ala-D-gamma-Glu-L-Lys-D-Ala-D-Ala) + di-trans,poly-cis-Undecaprenyl phosphate <=> UMP + MurAc(oyl-L-Ala-D-gamma-Glu-L-Lys-D-Ala-D-Ala)-diphospho-undecaprenol (R05629, EC 2.7.8.13). Catalysed by phospho-N-acetylmuramoyl-pentapeptide-transferase: mraY (MGALJ_20280).
  MurAc(oyl-L-Ala-D-gamma-Glu-L-Lys-D-Ala-D-Ala)-diphospho-undecaprenol => Undecaprenyl-diphospho-N-acetylmuramoyl-(N-acetylglucosamine)-L-alanyl-gamma-D-glutamyl-L-lysyl-D-alanyl-D-alanine. MurAc(oyl-L-Ala-D-gamma-Glu-L-Lys-D-Ala-D-Ala)-diphospho-undecaprenol + UDP-N-acetyl-alpha-D-glucosamine <=> Undecaprenyl-diphospho-N-acetylmuramoyl-(N-acetylglucosamine)-L-alanyl-gamma-D-glutamyl-L-lysyl-D-alanyl-D-alanine + UDP (R05662, EC 2.4.1.227). Catalysed by UDP-N-acetylglucosamine--N-acetylmuramyl-(pentapeptide) pyrophosphoryl-undecaprenol N-acetylglucosamine transferase: murG (MGALJ_20250).
  Undecaprenyl-diphospho-N-acetylmuramoyl-(N-acetylglucosamine)-L-alanyl-gamma-D-glutamyl-L-lysyl-D-alanyl-D-alanine => Undecaprenyl-diphospho-N-acetylmuramoyl-(N-acetylglucosamine)-L-alanyl-D-isoglutaminyl-L-lysyl-D-alanyl-D-alanine. ATP + Undecaprenyl-diphospho-N-acetylmuramoyl-(N-acetylglucosamine)-L-alanyl-gamma-D-glutamyl-L-lysyl-D-alanyl-D-alanine + Ammonia <=> ADP + Orthophosphate + Undecaprenyl-diphospho-N-acetylmuramoyl-(N-acetylglucosamine)-L-alanyl-D-isoglutaminyl-L-lysyl-D-alanyl-D-alanine (R05030, EC 6.3.5.13). Catalysed by lipid II isoglutaminyl synthase (glutamine-hydrolysing): MGALJ_40420; lipid II isoglutaminyl synthase (glutamine-hydrolysing): MGALJ_40410.
  UDP-N-acetylmuramoyl-L-alanyl-D-glutamate => UDP-N-acetylmuramoyl-L-alanyl-gamma-D-glutamyl-meso-2,6-diaminopimelate. ATP + UDP-N-acetylmuramoyl-L-alanyl-D-glutamate + meso-2,6-Diaminoheptanedioate <=> ADP + Orthophosphate + UDP-N-acetylmuramoyl-L-alanyl-gamma-D-glutamyl-meso-2,6-diaminopimelate (R02788, EC 6.3.2.13). Catalysed by UDP-N-acetylmuramoyl-L-alanyl-D-glutamate--2,6-diaminopimelate ligase: murE (MGALJ_20300).
  UDP-N-acetylmuramoyl-L-alanyl-gamma-D-glutamyl-meso-2,6-diaminopimelate + D-Alanyl-D-alanine => UDP-N-acetylmuramoyl-L-alanyl-D-glutamyl-6-carboxy-L-lysyl-D-alanyl-D-alanine. ATP + UDP-N-acetylmuramoyl-L-alanyl-gamma-D-glutamyl-meso-2,6-diaminopimelate + D-Alanyl-D-alanine <=> ADP + Orthophosphate + UDP-N-acetylmuramoyl-L-alanyl-D-glutamyl-6-carboxy-L-lysyl-D-alanyl-D-alanine (R04617, EC 6.3.2.10). Catalysed by UDP-N-acetylmuramoyl-tripeptide--D-alanyl-D-alanine ligase: murF.
  UDP-N-acetylmuramoyl-L-alanyl-D-glutamyl-6-carboxy-L-lysyl-D-alanyl-D-alanine + di-trans,poly-cis-Undecaprenyl phosphate => Undecaprenyl-diphospho-N-acetylmuramoyl-L-alanyl-D-glutamyl-meso-2,6-diaminopimeloyl-D-alanyl-D-alanine. UDP-N-acetylmuramoyl-L-alanyl-D-glutamyl-6-carboxy-L-lysyl-D-alanyl-D-alanine + di-trans,poly-cis-Undecaprenyl phosphate <=> UMP + Undecaprenyl-diphospho-N-acetylmuramoyl-L-alanyl-D-glutamyl-meso-2,6-diaminopimeloyl-D-alanyl-D-alanine (R05630, EC 2.7.8.13). Catalysed by phospho-N-acetylmuramoyl-pentapeptide-transferase: mraY.
  Undecaprenyl-diphospho-N-acetylmuramoyl-L-alanyl-D-glutamyl-meso-2,6-diaminopimeloyl-D-alanyl-D-alanine => Undecaprenyl-diphospho-N-acetylmuramoyl-(N-acetylglucosamine)-L-alanyl-D-glutamyl-meso-2,6-diaminopimeloyl-D-alanyl-D-alanine. Undecaprenyl-diphospho-N-acetylmuramoyl-L-alanyl-D-glutamyl-meso-2,6-diaminopimeloyl-D-alanyl-D-alanine + UDP-N-acetyl-alpha-D-glucosamine <=> Undecaprenyl-diphospho-N-acetylmuramoyl-(N-acetylglucosamine)-L-alanyl-D-glutamyl-meso-2,6-diaminopimeloyl-D-alanyl-D-alanine + UDP (R05032, EC 2.4.1.227). Catalysed by UDP-N-acetylglucosamine--N-acetylmuramyl-(pentapeptide) pyrophosphoryl-undecaprenol N-acetylglucosamine transferase: murG.
  UDP-N-acetyl-3-(1-carboxyvinyl)-D-glucosamine => UDP-N-acetylmuramate. UDP-N-acetylmuramate + NADP+ <=> UDP-N-acetyl-3-(1-carboxyvinyl)-D-glucosamine + NADPH + H+ (R03192, EC 1.3.1.98). Catalysed by UDP-N-acetylmuramate dehydrogenase: murB.
  D-Alanine <=> D-Alanyl-D-alanine. ATP + 2 D-Alanine <=> ADP + Orthophosphate + D-Alanyl-D-alanine (R01150, EC 6.3.2.4). Catalysed by D-alanine-D-alanine ligase: ddl (MGALJ_05880), MGALJ_52900.
  di-trans,poly-cis-Undecaprenyl diphosphate => di-trans,poly-cis-Undecaprenyl phosphate. di-trans,poly-cis-Undecaprenyl diphosphate + H2O <=> di-trans,poly-cis-Undecaprenyl phosphate + Orthophosphate (R05627, EC 3.6.1.27). Catalysed by undecaprenyl-diphosphatase: uppP (MGALJ_14050).

## Other genes on the map
  ftsW (MGALJ_20260): cell division protein FtsW [K03588; EC 2.4.99.28]
  MGALJ_43630: cell division protein FtsW [K03588; EC 2.4.99.28]
  pbpB (MGALJ_20310): penicillin-binding protein PbpB [K03587; EC 3.4.16.4]
  pbpA (MGALJ_43620): penicillin-binding protein [K05364]
  MGALJ_06220: D-alanyl-D-alanine carboxypeptidase [K07258; EC 3.4.16.4]
  MGALJ_06230: D-alanyl-D-alanine carboxypeptidase [K07258; EC 3.4.16.4]
  MGALJ_56870: D-alanyl-D-alanine carboxypeptidase [K07258; EC 3.4.16.4]
  dacB (MGALJ_39230): D-alanyl-D-alanine carboxypeptidase [K07259; EC 3.4.16.4, 3.4.21.-]
  MGALJ_28740: D-alanyl-D-alanine carboxypeptidase [K07260; EC 3.4.17.14]
